Pyridoxine 5'-phosphate biosynthesis in Neosynechococcus sphagnicola sy1

Class: Cofactor biosynthesis. Proteins placed by automatic annotation (unreviewed entries).

Sub-pathway: pyridoxine 5'-phosphate from D-erythrose 4-phosphate
Step 4 of 5: 4-hydroxythreonine-4-phosphate dehydrogenase (EC 1.1.1.262). Genes: pdxA (DO97_10605, A0A098TPM1)
  4-(phosphooxy)-L-threonine + NAD(+) = 3-amino-2-oxopropyl phosphate + CO2 + NADH [RHEA:32275]
